Sucrose biosynthesis in Gossypium aridum

Class: Glycan biosynthesis. Proteins placed by automatic annotation (unreviewed entries).

Sub-pathway: sucrose from D-fructose 6-phosphate and UDP-alpha-D-glucose
Step 1 of 2: sucrose-phosphate synthase (EC 2.4.1.14). Genes: Goari_002885 (A0A7J8Y9V1)
  beta-D-fructose 6-phosphate + UDP-alpha-D-glucose = sucrose 6(F)-phosphate + UDP + H(+) [RHEA:22172]
